L-leucine biosynthesis in Pseudomonas eucalypticola

Class: Amino-acid biosynthesis. Proteins placed by automatic annotation (unreviewed entries).

Sub-pathway: L-leucine from 3-methyl-2-oxobutanoate
Step 1 of 4: 2-isopropylmalate synthase (EC 2.3.3.13). Genes: leuA (HWQ56_05710, A0A7D5HLW5)
  3-methyl-2-oxobutanoate + acetyl-CoA + H2O = (2S)-2-isopropylmalate + CoA + H(+) [RHEA:21524]
Step 2 of 4: 3-isopropylmalate dehydratase (EC 4.2.1.33). Genes: leuD (HWQ56_07600, A0A7D5D5L3), leuC (HWQ56_07595, A0A7D5D615)
  (2R,3S)-3-isopropylmalate = (2S)-2-isopropylmalate [RHEA:32287]
Step 3 of 4: 3-isopropylmalate dehydrogenase (EC 1.1.1.85). Genes: leuB (HWQ56_07605, A0A7D5D5W4)
  (2R,3S)-3-isopropylmalate + NAD(+) = 4-methyl-2-oxopentanoate + CO2 + NADH [RHEA:32271]
Step 4 of 4: branched-chain-amino-acid transaminase (EC 2.6.1.42). Genes: HWQ56_15680 (A0A7D5HXT7)
  L-isoleucine + 2-oxoglutarate = (S)-3-methyl-2-oxopentanoate + L-glutamate [RHEA:24801]
  L-valine + 2-oxoglutarate = 3-methyl-2-oxobutanoate + L-glutamate [RHEA:24813]
  L-leucine + 2-oxoglutarate = 4-methyl-2-oxopentanoate + L-glutamate [RHEA:18321]
